DNA Double-Strand Break Repair

Organism: Canis familiaris
Source: Reactome R-CFA-5693532; GO: double-strand break repair (GO:0006302)

Inferred computationally, by protein orthology, from the curated human pathway; names of forms and residue numbers follow that pathway's proteins.

Evidence (PubMed): 20965415, 12897142

Part of: DNA Repair
Contains the pathways:
- DNA Double Strand Break Response (followed by: Nonhomologous End-Joining (NHEJ))
- Nonhomologous End-Joining (NHEJ)
- Homology Directed Repair

Members (sub-pathways included) (138): A0A8I3NUE4, A0A8I3NWA6, A0A8I3PFZ3, A0A8I3PGB2, A0A8I3PSC0, ABL1, ABRAXAS1, APBB1, ATM, ATR, ATRIP, BABAM1, BABAM2, BAP1, BARD1, BAZ1B, BLM, BRCA1, BRIP1, CCNA1, CCNA2, CDK2, CHEK1, CHEK2, CLSPN, DCLRE1C, DNA2, EME1, ERCC1, ERCC4, EXO1, EYA1, EYA2, EYA3, EYA4, FEN1, FIGNL1, FIRRM, FUNDC2, GEN1, H2AX, H2BC10, H2BC15, H2BC2, H2BC21, H2BC26, H2BC27, H2BC3, H3C4, HERC2, HUS1, KAT5, KDM4A, KDM4B, LIG1, LIG3, LIG4, LOC119866208, LOC119867697, LOC119868036, LOC119877459, LOC119877539, LOC119877881, LOC119877882, MAPK8, MDC1, MRE11, MUS81, NBN, NHEJ1, NSD2, PALB2, PARP1, PARP2, PAXIP1, PCNA, PIAS4, POLD2, POLD3, POLD4, POLE, POLE2, POLE3, POLE4, POLH, POLK, POLL, POLM, PPP4C, PPP4R2, PPP5C, PRKDC, RAD1, RAD17, RAD50, RAD51, RAD51AP1, RAD51B, RAD51C, RAD52, RAD9A, RBBP8, RFC1, RFC2, RFC3, RFC4, RFC5, RFFL, RHNO1, RIF1, RMI2, RNF168, RPA1, RPA2, RPA3, RPS27A, SIRT6, SLX1A, SLX4, SMARCA5, TDP1, TDP2, TIMELESS, TIPIN, TOP3A, TOPBP1, TP53, TP53BP1, UBA52, UBXN1, UIMC1, WRN, XRCC1, XRCC2, XRCC3, XRCC4, XRCC5, XRCC6